MapMan bin: Lipid metabolism > fatty acid metabolism > fatty acid desaturation
Species: Beta vulgaris subsp. vulgaris
Database: MapMan bin assignment (MapMan store resource 534)
Identifier: 5.1.7
Parent bin: Lipid metabolism > fatty acid metabolism
Child terms with annotated genes: Lipid metabolism > fatty acid metabolism > fatty acid desaturation > electron supply (7); Lipid metabolism > fatty acid metabolism > fatty acid desaturation > first desaturation (6); Lipid metabolism > fatty acid metabolism > fatty acid desaturation > methyl-end desaturation (5)

Lipid metabolism > fatty acid metabolism > fatty acid desaturation > electron supply (7):
- bv1_002520_txed
- bv3_051170_zqfa
- bv5_125280_gkqj
- bv6_136260_wrxd
- bv7_167560_ymgq
- bv7_171690_cokm
- bv_003520_qcgx

Lipid metabolism > fatty acid metabolism > fatty acid desaturation > first desaturation (6):
bv3_058660_zeuj bv3_058690_phca bv4_074670_pwzg bv4_087880_iiru bv9_219520_hqqh bv9_219530_ntow

Lipid metabolism > fatty acid metabolism > fatty acid desaturation > methyl-end desaturation (5):
- bv3_060280_umsq
- bv2_023650_hynn
- bv2_023640_yzom
- bv8_184370_qkht
- bv4_071650_nzfr
